Sevir.1G116900 targets (part 3 of 3)
Setaria viridis, PlantRegMap

Method: promoter scan with the factor's binding motif, no further support

Genes with the motif in their promoter, continued:
Sevir.6G255000, Sevir.6G255300, Sevir.6G256900, Sevir.6G258100, Sevir.6G259100, Sevir.6G259400, Sevir.6G259500, Sevir.6G259700, Sevir.6G259800, Sevir.6G260000, Sevir.6G260400, Sevir.7G000200, Sevir.7G000300, Sevir.7G000700, Sevir.7G001500, Sevir.7G002900, Sevir.7G003300, Sevir.7G004100, Sevir.7G004500, Sevir.7G004700, Sevir.7G006000, Sevir.7G006400, Sevir.7G006800, Sevir.7G007200, Sevir.7G008300,
Sevir.7G008600, Sevir.7G010200, Sevir.7G010300, Sevir.7G010700, Sevir.7G010900, Sevir.7G011300, Sevir.7G013300, Sevir.7G014500, Sevir.7G015300, Sevir.7G015800, Sevir.7G016000, Sevir.7G016900, Sevir.7G017500, Sevir.7G019200, Sevir.7G021000, Sevir.7G021200, Sevir.7G021900, Sevir.7G022200, Sevir.7G023100, Sevir.7G023200, Sevir.7G023700, Sevir.7G024100, Sevir.7G024700, Sevir.7G025300, Sevir.7G025400,
Sevir.7G025700, Sevir.7G026300, Sevir.7G027300, Sevir.7G028100, Sevir.7G028600, Sevir.7G029000, Sevir.7G029100, Sevir.7G029200, Sevir.7G029600, Sevir.7G030200, Sevir.7G030300, Sevir.7G030400, Sevir.7G031400, Sevir.7G032700, Sevir.7G033000, Sevir.7G033100, Sevir.7G033300, Sevir.7G033400, Sevir.7G034300, Sevir.7G034500, Sevir.7G034600, Sevir.7G034700, Sevir.7G034900, Sevir.7G035700, Sevir.7G035800,
Sevir.7G035900, Sevir.7G037800, Sevir.7G040900, Sevir.7G041200, Sevir.7G041400, Sevir.7G042300, Sevir.7G043200, Sevir.7G043400, Sevir.7G044300, Sevir.7G045000, Sevir.7G045800, Sevir.7G045900, Sevir.7G046000, Sevir.7G046500, Sevir.7G046700, Sevir.7G047200, Sevir.7G047300, Sevir.7G047800, Sevir.7G048200, Sevir.7G048600, Sevir.7G049500, Sevir.7G050500, Sevir.7G051000, Sevir.7G052100, Sevir.7G052500,
Sevir.7G052600, Sevir.7G053100, Sevir.7G053200, Sevir.7G053700, Sevir.7G054200, Sevir.7G054400, Sevir.7G054600, Sevir.7G055700, Sevir.7G055900, Sevir.7G056500, Sevir.7G057100, Sevir.7G058600, Sevir.7G059900, Sevir.7G060600, Sevir.7G061100, Sevir.7G061800, Sevir.7G062100, Sevir.7G062300, Sevir.7G063100, Sevir.7G063800, Sevir.7G065700, Sevir.7G065800, Sevir.7G066500, Sevir.7G067100, Sevir.7G069700,
Sevir.7G070800, Sevir.7G071200, Sevir.7G072900, Sevir.7G073300, Sevir.7G073400, Sevir.7G073500, Sevir.7G074300, Sevir.7G075600, Sevir.7G076000, Sevir.7G076600, Sevir.7G077400, Sevir.7G077500, Sevir.7G077600, Sevir.7G079500, Sevir.7G079700, Sevir.7G080300, Sevir.7G080600, Sevir.7G080700, Sevir.7G081800, Sevir.7G081900, Sevir.7G084700, Sevir.7G084800, Sevir.7G085000, Sevir.7G085300, Sevir.7G085400,
Sevir.7G085600, Sevir.7G085700, Sevir.7G086100, Sevir.7G086700, Sevir.7G086900, Sevir.7G088100, Sevir.7G088800, Sevir.7G089100, Sevir.7G089500, Sevir.7G090200, Sevir.7G090500, Sevir.7G092500, Sevir.7G094000, Sevir.7G094200, Sevir.7G094300, Sevir.7G094400, Sevir.7G094700, Sevir.7G095200, Sevir.7G096400, Sevir.7G096500, Sevir.7G096600, Sevir.7G096800, Sevir.7G097000, Sevir.7G097900, Sevir.7G098400,
Sevir.7G098600, Sevir.7G100100, Sevir.7G100300, Sevir.7G101300, Sevir.7G102200, Sevir.7G102500, Sevir.7G102600, Sevir.7G103900, Sevir.7G104300, Sevir.7G105500, Sevir.7G105800, Sevir.7G106300, Sevir.7G107200, Sevir.7G108000, Sevir.7G108800, Sevir.7G109000, Sevir.7G109100, Sevir.7G110600, Sevir.7G110700, Sevir.7G111900, Sevir.7G112600, Sevir.7G113200, Sevir.7G113800, Sevir.7G113900, Sevir.7G115300,
Sevir.7G116600, Sevir.7G119600, Sevir.7G119700, Sevir.7G120300, Sevir.7G120600, Sevir.7G120700, Sevir.7G121100, Sevir.7G121200, Sevir.7G121400, Sevir.7G122300, Sevir.7G122600, Sevir.7G125800, Sevir.7G125900, Sevir.7G127300, Sevir.7G127600, Sevir.7G127900, Sevir.7G129200, Sevir.7G130600, Sevir.7G130900, Sevir.7G132200, Sevir.7G133300, Sevir.7G134500, Sevir.7G134900, Sevir.7G135100, Sevir.7G136000,
Sevir.7G136100, Sevir.7G138200, Sevir.7G138700, Sevir.7G139200, Sevir.7G139300, Sevir.7G141000, Sevir.7G142500, Sevir.7G142600, Sevir.7G143200, Sevir.7G144300, Sevir.7G144400, Sevir.7G145900, Sevir.7G147900, Sevir.7G149200, Sevir.7G149600, Sevir.7G150200, Sevir.7G152800, Sevir.7G152900, Sevir.7G153400, Sevir.7G154200, Sevir.7G154600, Sevir.7G154800, Sevir.7G155000, Sevir.7G155400, Sevir.7G155500,
Sevir.7G155700, Sevir.7G156000, Sevir.7G156300, Sevir.7G156700, Sevir.7G157100, Sevir.7G157500, Sevir.7G157600, Sevir.7G158900, Sevir.7G160200, Sevir.7G161000, Sevir.7G161100, Sevir.7G162000, Sevir.7G162100, Sevir.7G162500, Sevir.7G163100, Sevir.7G163600, Sevir.7G163700, Sevir.7G163900, Sevir.7G164100, Sevir.7G165400, Sevir.7G166400, Sevir.7G167500, Sevir.7G167800, Sevir.7G168500, Sevir.7G168600,
Sevir.7G170500, Sevir.7G171000, Sevir.7G173900, Sevir.7G174100, Sevir.7G175300, Sevir.7G175400, Sevir.7G175600, Sevir.7G176200, Sevir.7G177400, Sevir.7G179500, Sevir.7G180400, Sevir.7G181000, Sevir.7G181700, Sevir.7G182900, Sevir.7G185200, Sevir.7G185700, Sevir.7G185800, Sevir.7G186100, Sevir.7G186300, Sevir.7G187100, Sevir.7G187500, Sevir.7G187900, Sevir.7G188100, Sevir.7G188200, Sevir.7G189700,
Sevir.7G189900, Sevir.7G190200, Sevir.7G191600, Sevir.7G194600, Sevir.7G194700, Sevir.7G195700, Sevir.7G196200, Sevir.7G196500, Sevir.7G196600, Sevir.7G198800, Sevir.7G199100, Sevir.7G204300, Sevir.7G204600, Sevir.7G205000, Sevir.7G205400, Sevir.7G205900, Sevir.7G207100, Sevir.7G207600, Sevir.7G208000, Sevir.7G208100, Sevir.7G208200, Sevir.7G209000, Sevir.7G209300, Sevir.7G210100, Sevir.7G210600,
Sevir.7G211500, Sevir.7G212000, Sevir.7G212400, Sevir.7G212600, Sevir.7G212700, Sevir.7G213300, Sevir.7G213900, Sevir.7G214600, Sevir.7G216200, Sevir.7G218100, Sevir.7G219300, Sevir.7G220200, Sevir.7G221700, Sevir.7G222500, Sevir.7G223100, Sevir.7G223600, Sevir.7G224100, Sevir.7G226300, Sevir.7G226500, Sevir.7G227500, Sevir.7G227700, Sevir.7G228100, Sevir.7G231300, Sevir.7G234600, Sevir.7G235100,
Sevir.7G235800, Sevir.7G236800, Sevir.7G237000, Sevir.7G237300, Sevir.7G237400, Sevir.7G239300, Sevir.7G240400, Sevir.7G241200, Sevir.7G241700, Sevir.7G242200, Sevir.7G242800, Sevir.7G243900, Sevir.7G244000, Sevir.7G244200, Sevir.7G245400, Sevir.7G246200, Sevir.7G247400, Sevir.7G247800, Sevir.7G248000, Sevir.7G248500, Sevir.7G249600, Sevir.7G250600, Sevir.7G251200, Sevir.7G251900, Sevir.7G252100,
Sevir.7G252300, Sevir.7G253800, Sevir.7G254000, Sevir.7G255800, Sevir.7G256200, Sevir.7G256400, Sevir.7G257400, Sevir.7G257700, Sevir.7G260700, Sevir.7G261000, Sevir.7G261700, Sevir.7G261800, Sevir.7G262200, Sevir.7G264800, Sevir.7G265200, Sevir.7G265900, Sevir.7G266300, Sevir.7G266400, Sevir.7G268400, Sevir.7G270900, Sevir.7G271600, Sevir.7G272000, Sevir.7G272800, Sevir.7G273200, Sevir.7G274300,
Sevir.7G274700, Sevir.7G274800, Sevir.7G275600, Sevir.7G277000, Sevir.7G278300, Sevir.7G278400, Sevir.7G279200, Sevir.7G281400, Sevir.7G282600, Sevir.7G283200, Sevir.7G283700, Sevir.7G284100, Sevir.7G284300, Sevir.7G284700, Sevir.7G286300, Sevir.7G286900, Sevir.7G288100, Sevir.7G289100, Sevir.7G289200, Sevir.7G290700, Sevir.7G291000, Sevir.7G291100, Sevir.7G292100, Sevir.7G292200, Sevir.7G292400,
Sevir.7G293000, Sevir.7G293400, Sevir.7G293900, Sevir.7G294300, Sevir.7G294700, Sevir.7G295100, Sevir.7G295400, Sevir.7G295500, Sevir.7G296100, Sevir.7G296500, Sevir.7G296900, Sevir.7G297700, Sevir.7G297800, Sevir.7G298500, Sevir.7G298900, Sevir.7G299400, Sevir.7G299800, Sevir.7G300100, Sevir.7G301400, Sevir.7G301800, Sevir.7G301900, Sevir.7G302100, Sevir.7G302300, Sevir.7G303300, Sevir.7G305500,
Sevir.7G305900, Sevir.7G306000, Sevir.7G307100, Sevir.7G307800, Sevir.7G307900, Sevir.7G308200, Sevir.7G308300, Sevir.7G308700, Sevir.7G311400, Sevir.7G311500, Sevir.7G314200, Sevir.7G315200, Sevir.7G315700, Sevir.7G316600, Sevir.7G318600, Sevir.7G319600, Sevir.7G320200, Sevir.7G320400, Sevir.7G321200, Sevir.7G322600, Sevir.7G323400, Sevir.7G324500, Sevir.7G325000, Sevir.7G325400, Sevir.7G325800,
Sevir.7G328300, Sevir.7G328500, Sevir.7G329300, Sevir.7G329400, Sevir.7G331800, Sevir.7G332700, Sevir.7G333000, Sevir.7G334200, Sevir.7G334300, Sevir.7G334600, Sevir.7G335700, Sevir.7G336100, Sevir.7G336700, Sevir.7G336800, Sevir.7G337000, Sevir.7G337200, Sevir.7G337700, Sevir.7G338000, Sevir.7G339100, Sevir.7G339300, Sevir.7G339400, Sevir.7G339700, Sevir.7G339800, Sevir.7G340200, Sevir.8G000200,
Sevir.8G001300, Sevir.8G001600, Sevir.8G001900, Sevir.8G002800, Sevir.8G003700, Sevir.8G003800, Sevir.8G004000, Sevir.8G004500, Sevir.8G005300, Sevir.8G005500, Sevir.8G005900, Sevir.8G006600, Sevir.8G008200, Sevir.8G009700, Sevir.8G010400, Sevir.8G010500, Sevir.8G010900, Sevir.8G012100, Sevir.8G014900, Sevir.8G016400, Sevir.8G016500, Sevir.8G016600, Sevir.8G016800, Sevir.8G016900, Sevir.8G017100,
Sevir.8G017200, Sevir.8G017700, Sevir.8G018200, Sevir.8G019000, Sevir.8G019300, Sevir.8G019500, Sevir.8G020200, Sevir.8G020700, Sevir.8G021400, Sevir.8G021800, Sevir.8G023500, Sevir.8G023600, Sevir.8G023700, Sevir.8G023900, Sevir.8G025300, Sevir.8G025600, Sevir.8G026900, Sevir.8G028600, Sevir.8G029700, Sevir.8G030400, Sevir.8G031800, Sevir.8G033300, Sevir.8G035500, Sevir.8G035700, Sevir.8G036400,
Sevir.8G036500, Sevir.8G036900, Sevir.8G039600, Sevir.8G039700, Sevir.8G040400, Sevir.8G042100, Sevir.8G042700, Sevir.8G042800, Sevir.8G043800, Sevir.8G043900, Sevir.8G044400, Sevir.8G046200, Sevir.8G046700, Sevir.8G046900, Sevir.8G047300, Sevir.8G048400, Sevir.8G049000, Sevir.8G049200, Sevir.8G049500, Sevir.8G049700, Sevir.8G049900, Sevir.8G050200, Sevir.8G051300, Sevir.8G052100, Sevir.8G054100,
Sevir.8G054400, Sevir.8G054800, Sevir.8G055300, Sevir.8G055400, Sevir.8G055500, Sevir.8G055600, Sevir.8G057000, Sevir.8G057200, Sevir.8G057600, Sevir.8G058800, Sevir.8G059700, Sevir.8G060500, Sevir.8G061200, Sevir.8G062500, Sevir.8G063700, Sevir.8G063900, Sevir.8G064000, Sevir.8G064300, Sevir.8G065300, Sevir.8G067600, Sevir.8G068300, Sevir.8G068400, Sevir.8G068900, Sevir.8G069300, Sevir.8G069900,
Sevir.8G070100, Sevir.8G070200, Sevir.8G070800, Sevir.8G071300, Sevir.8G071700, Sevir.8G072200, Sevir.8G072400, Sevir.8G073300, Sevir.8G073400, Sevir.8G073500, Sevir.8G074400, Sevir.8G074500, Sevir.8G076200, Sevir.8G077800, Sevir.8G079000, Sevir.8G080100, Sevir.8G081500, Sevir.8G081800, Sevir.8G082900, Sevir.8G083000, Sevir.8G083100, Sevir.8G083200, Sevir.8G084000, Sevir.8G084900, Sevir.8G085200,
Sevir.8G085800, Sevir.8G086200, Sevir.8G086700, Sevir.8G086800, Sevir.8G087500, Sevir.8G087900, Sevir.8G088800, Sevir.8G088900, Sevir.8G089700, Sevir.8G092500, Sevir.8G093600, Sevir.8G094200, Sevir.8G095700, Sevir.8G097800, Sevir.8G098800, Sevir.8G099000, Sevir.8G099200, Sevir.8G099400, Sevir.8G100700, Sevir.8G100900, Sevir.8G101000, Sevir.8G102500, Sevir.8G103100, Sevir.8G103300, Sevir.8G104200,
Sevir.8G104600, Sevir.8G105100, Sevir.8G105300, Sevir.8G105400, Sevir.8G105500, Sevir.8G105700, Sevir.8G107200, Sevir.8G107400, Sevir.8G108900, Sevir.8G109000, Sevir.8G109800, Sevir.8G109900, Sevir.8G110700, Sevir.8G111300, Sevir.8G112000, Sevir.8G112600, Sevir.8G112900, Sevir.8G113600, Sevir.8G114600, Sevir.8G115400, Sevir.8G116600, Sevir.8G117500, Sevir.8G118200, Sevir.8G118300, Sevir.8G119400,
Sevir.8G119700, Sevir.8G120400, Sevir.8G120500, Sevir.8G121500, Sevir.8G121900, Sevir.8G122100, Sevir.8G122500, Sevir.8G122600, Sevir.8G123000, Sevir.8G123200, Sevir.8G125200, Sevir.8G126000, Sevir.8G126500, Sevir.8G126800, Sevir.8G127300, Sevir.8G128500, Sevir.8G128700, Sevir.8G130000, Sevir.8G130100, Sevir.8G130200, Sevir.8G130300, Sevir.8G130900, Sevir.8G131000, Sevir.8G131100, Sevir.8G131200,
Sevir.8G133200, Sevir.8G133900, Sevir.8G135100, Sevir.8G136000, Sevir.8G136900, Sevir.8G137100, Sevir.8G137200, Sevir.8G137300, Sevir.8G137400, Sevir.8G137500, Sevir.8G137800, Sevir.8G138500, Sevir.8G139600, Sevir.8G139700, Sevir.8G139900, Sevir.8G140100, Sevir.8G142800, Sevir.8G142900, Sevir.8G144300, Sevir.8G145500, Sevir.8G145800, Sevir.8G146100, Sevir.8G147500, Sevir.8G148100, Sevir.8G150600,
Sevir.8G151100, Sevir.8G151200, Sevir.8G152200, Sevir.8G154600, Sevir.8G154900, Sevir.8G155600, Sevir.8G157300, Sevir.8G158500, Sevir.8G158900, Sevir.8G159000, Sevir.8G162500, Sevir.8G163300, Sevir.8G164500, Sevir.8G167000, Sevir.8G167100, Sevir.8G168100, Sevir.8G168400, Sevir.8G168600, Sevir.8G168900, Sevir.8G169100, Sevir.8G170900, Sevir.8G172600, Sevir.8G173500, Sevir.8G173700, Sevir.8G173800,
Sevir.8G174100, Sevir.8G174500, Sevir.8G175300, Sevir.8G175400, Sevir.8G176800, Sevir.8G177600, Sevir.8G178100, Sevir.8G178300, Sevir.8G178400, Sevir.8G179800, Sevir.8G179900, Sevir.8G180000, Sevir.8G180100, Sevir.8G180300, Sevir.8G181700, Sevir.8G182300, Sevir.8G182900, Sevir.8G186000, Sevir.8G186400, Sevir.8G186700, Sevir.8G187200, Sevir.8G187700, Sevir.8G187800, Sevir.8G187900, Sevir.8G188400,
Sevir.8G190000, Sevir.8G190200, Sevir.8G190400, Sevir.8G191400, Sevir.8G192500, Sevir.8G193100, Sevir.8G193300, Sevir.8G193400, Sevir.8G194200, Sevir.8G194900, Sevir.8G196500, Sevir.8G196800, Sevir.8G198100, Sevir.8G198400, Sevir.8G199400, Sevir.8G199700, Sevir.8G201200, Sevir.8G201900, Sevir.8G202000, Sevir.8G202100, Sevir.8G202200, Sevir.8G203000, Sevir.8G203600, Sevir.8G203800, Sevir.8G205600,
Sevir.8G206900, Sevir.8G207100, Sevir.8G207200, Sevir.8G207900, Sevir.8G209400, Sevir.8G209600, Sevir.8G211200, Sevir.8G211400, Sevir.8G212000, Sevir.8G213300, Sevir.8G214000, Sevir.8G214500, Sevir.8G216000, Sevir.8G218000, Sevir.8G218200, Sevir.8G219300, Sevir.8G219800, Sevir.8G220100, Sevir.8G221700, Sevir.8G222100, Sevir.8G223900, Sevir.8G224000, Sevir.8G224900, Sevir.8G225600, Sevir.8G226200,
Sevir.8G228600, Sevir.8G228700, Sevir.8G230100, Sevir.8G230800, Sevir.8G231900, Sevir.8G232100, Sevir.8G232300, Sevir.8G232600, Sevir.8G232700, Sevir.8G233100, Sevir.8G234800, Sevir.8G235900, Sevir.8G236100, Sevir.8G236900, Sevir.8G237200, Sevir.8G237900, Sevir.8G238200, Sevir.8G239400, Sevir.8G239700, Sevir.8G241100, Sevir.8G241500, Sevir.8G241600, Sevir.8G242100, Sevir.8G242200, Sevir.8G242800,
Sevir.8G243100, Sevir.8G243600, Sevir.8G243700, Sevir.8G244100, Sevir.8G244200, Sevir.8G244300, Sevir.8G244800, Sevir.8G245900, Sevir.8G246000, Sevir.8G246400, Sevir.8G246600, Sevir.8G246700, Sevir.8G247500, Sevir.8G248300, Sevir.8G250200, Sevir.8G250300, Sevir.8G253800, Sevir.8G254500, Sevir.8G255200, Sevir.8G255300, Sevir.8G255600, Sevir.8G255800, Sevir.8G255900, Sevir.8G256100, Sevir.8G257100,
Sevir.8G257400, Sevir.8G258300, Sevir.8G258800, Sevir.8G259400, Sevir.8G261200, Sevir.8G261400, Sevir.8G261800, Sevir.8G262200, Sevir.8G262300, Sevir.8G262500, Sevir.8G263000, Sevir.8G263100, Sevir.9G000400, Sevir.9G000800, Sevir.9G001000, Sevir.9G001600, Sevir.9G001700, Sevir.9G002400, Sevir.9G003200, Sevir.9G003800, Sevir.9G003900, Sevir.9G004000, Sevir.9G004900, Sevir.9G005100, Sevir.9G005200,
Sevir.9G005500, Sevir.9G005900, Sevir.9G006000, Sevir.9G006200, Sevir.9G006400, Sevir.9G007600, Sevir.9G008300, Sevir.9G009000, Sevir.9G009100, Sevir.9G009400, Sevir.9G009800, Sevir.9G011600, Sevir.9G012800, Sevir.9G013800, Sevir.9G014100, Sevir.9G014700, Sevir.9G015500, Sevir.9G016200, Sevir.9G016300, Sevir.9G016700, Sevir.9G017400, Sevir.9G018600, Sevir.9G019600, Sevir.9G019800, Sevir.9G020400,
Sevir.9G022100, Sevir.9G022200, Sevir.9G022600, Sevir.9G022700, Sevir.9G023400, Sevir.9G023500, Sevir.9G023600, Sevir.9G024000, Sevir.9G024100, Sevir.9G024300, Sevir.9G024500, Sevir.9G024700, Sevir.9G025000, Sevir.9G025900, Sevir.9G026500, Sevir.9G026700, Sevir.9G026900, Sevir.9G028700, Sevir.9G030300, Sevir.9G031200, Sevir.9G032600, Sevir.9G032800, Sevir.9G033100, Sevir.9G033200, Sevir.9G033600,
Sevir.9G035100, Sevir.9G036900, Sevir.9G039100, Sevir.9G039400, Sevir.9G039700, Sevir.9G041800, Sevir.9G042200, Sevir.9G042500, Sevir.9G042900, Sevir.9G043700, Sevir.9G043900, Sevir.9G044300, Sevir.9G045500, Sevir.9G047000, Sevir.9G047100, Sevir.9G048100, Sevir.9G048400, Sevir.9G048700, Sevir.9G049300, Sevir.9G049800, Sevir.9G051100, Sevir.9G052300, Sevir.9G052600, Sevir.9G052700, Sevir.9G053000,
Sevir.9G053500, Sevir.9G053600, Sevir.9G056100, Sevir.9G056200, Sevir.9G056600, Sevir.9G056900, Sevir.9G057500, Sevir.9G057700, Sevir.9G058600, Sevir.9G059900, Sevir.9G060800, Sevir.9G061100, Sevir.9G062400, Sevir.9G063200, Sevir.9G063500, Sevir.9G064000, Sevir.9G065600, Sevir.9G066000, Sevir.9G066100, Sevir.9G067700, Sevir.9G067900, Sevir.9G068900, Sevir.9G069500, Sevir.9G070000, Sevir.9G070100,
Sevir.9G070200, Sevir.9G071400, Sevir.9G071700, Sevir.9G071900, Sevir.9G072500, Sevir.9G073100, Sevir.9G073600, Sevir.9G074900, Sevir.9G075000, Sevir.9G077400, Sevir.9G077800, Sevir.9G078600, Sevir.9G079000, Sevir.9G079300, Sevir.9G080400, Sevir.9G081400, Sevir.9G081800, Sevir.9G081900, Sevir.9G082300, Sevir.9G083600, Sevir.9G083700, Sevir.9G085400, Sevir.9G085600, Sevir.9G086000, Sevir.9G086800,
Sevir.9G090000, Sevir.9G091600, Sevir.9G092100, Sevir.9G092200, Sevir.9G093500, Sevir.9G093600, Sevir.9G095000, Sevir.9G098800, Sevir.9G099500, Sevir.9G100000, Sevir.9G100200, Sevir.9G100600, Sevir.9G101800, Sevir.9G103100, Sevir.9G103700, Sevir.9G105300, Sevir.9G105400, Sevir.9G106900, Sevir.9G109100, Sevir.9G109600, Sevir.9G111700, Sevir.9G113800, Sevir.9G114400, Sevir.9G114500, Sevir.9G115000,
Sevir.9G115400, Sevir.9G115900, Sevir.9G117800, Sevir.9G118400, Sevir.9G118700, Sevir.9G120200, Sevir.9G120600, Sevir.9G122400, Sevir.9G123000, Sevir.9G124600, Sevir.9G125100, Sevir.9G125500, Sevir.9G126300, Sevir.9G126900, Sevir.9G128200, Sevir.9G128300, Sevir.9G128400, Sevir.9G129300, Sevir.9G129500, Sevir.9G129800, Sevir.9G130900, Sevir.9G131800, Sevir.9G132800, Sevir.9G133100, Sevir.9G133200,
Sevir.9G133300, Sevir.9G134300, Sevir.9G134900, Sevir.9G136600, Sevir.9G136700, Sevir.9G137100, Sevir.9G137500, Sevir.9G139400, Sevir.9G139800, Sevir.9G140200, Sevir.9G141300, Sevir.9G141500, Sevir.9G141700, Sevir.9G142400, Sevir.9G142500, Sevir.9G142900, Sevir.9G143100, Sevir.9G143400, Sevir.9G143700, Sevir.9G143900, Sevir.9G144000, Sevir.9G144800, Sevir.9G144900, Sevir.9G145200, Sevir.9G146600,
Sevir.9G146700, Sevir.9G146800, Sevir.9G146900, Sevir.9G147400, Sevir.9G147800, Sevir.9G148100, Sevir.9G148400, Sevir.9G150000, Sevir.9G150100, Sevir.9G150400, Sevir.9G154500, Sevir.9G154800, Sevir.9G154900, Sevir.9G155200, Sevir.9G155300, Sevir.9G155400, Sevir.9G155900, Sevir.9G157600, Sevir.9G158300, Sevir.9G158700, Sevir.9G158800, Sevir.9G160600, Sevir.9G160900, Sevir.9G161500, Sevir.9G163200,
Sevir.9G163500, Sevir.9G166000, Sevir.9G166400, Sevir.9G167800, Sevir.9G168000, Sevir.9G169600, Sevir.9G170200, Sevir.9G170300, Sevir.9G170400, Sevir.9G170700, Sevir.9G171000, Sevir.9G171700, Sevir.9G171900, Sevir.9G172200, Sevir.9G172300, Sevir.9G172800, Sevir.9G173400, Sevir.9G173600, Sevir.9G173700, Sevir.9G174600, Sevir.9G174900, Sevir.9G176500, Sevir.9G177000, Sevir.9G177900, Sevir.9G178000,
Sevir.9G178500, Sevir.9G179300, Sevir.9G179500, Sevir.9G179600, Sevir.9G181900, Sevir.9G182100, Sevir.9G182200, Sevir.9G182500, Sevir.9G183700, Sevir.9G184200, Sevir.9G184300, Sevir.9G184600, Sevir.9G184700, Sevir.9G184900, Sevir.9G185000, Sevir.9G185100, Sevir.9G186100, Sevir.9G186700, Sevir.9G187700, Sevir.9G188300, Sevir.9G189300, Sevir.9G189400, Sevir.9G189600, Sevir.9G191100, Sevir.9G191400,
Sevir.9G192100, Sevir.9G192200, Sevir.9G192600, Sevir.9G193600, Sevir.9G193700, Sevir.9G193800, Sevir.9G194300, Sevir.9G194600, Sevir.9G194900, Sevir.9G196400, Sevir.9G197100, Sevir.9G197600, Sevir.9G198200, Sevir.9G198300, Sevir.9G198700, Sevir.9G198800, Sevir.9G199400, Sevir.9G201300, Sevir.9G201800, Sevir.9G202200, Sevir.9G203100, Sevir.9G203400, Sevir.9G206200, Sevir.9G208000, Sevir.9G208200,
Sevir.9G209100, Sevir.9G209700, Sevir.9G211300, Sevir.9G211700, Sevir.9G212900, Sevir.9G213800, Sevir.9G214200, Sevir.9G215300, Sevir.9G215400, Sevir.9G217600, Sevir.9G219000, Sevir.9G219500, Sevir.9G219800, Sevir.9G220100, Sevir.9G220500, Sevir.9G220600, Sevir.9G220700, Sevir.9G221700, Sevir.9G222300, Sevir.9G224300, Sevir.9G224500, Sevir.9G224700, Sevir.9G225100, Sevir.9G226900, Sevir.9G228600,
Sevir.9G229600, Sevir.9G229800, Sevir.9G230300, Sevir.9G231500, Sevir.9G231800, Sevir.9G232300, Sevir.9G232600, Sevir.9G233000, Sevir.9G233400, Sevir.9G234800, Sevir.9G234900, Sevir.9G235900, Sevir.9G237200, Sevir.9G238300, Sevir.9G238400, Sevir.9G238500, Sevir.9G239200, Sevir.9G239300, Sevir.9G240500, Sevir.9G240700, Sevir.9G241200, Sevir.9G241900, Sevir.9G243300, Sevir.9G243400, Sevir.9G244900,
Sevir.9G245500, Sevir.9G245800, Sevir.9G246300, Sevir.9G246500, Sevir.9G247400, Sevir.9G247900, Sevir.9G249400, Sevir.9G249600, Sevir.9G249700, Sevir.9G250200, Sevir.9G250300, Sevir.9G251200, Sevir.9G252200, Sevir.9G253600, Sevir.9G254200, Sevir.9G254400, Sevir.9G254600, Sevir.9G255900, Sevir.9G257500, Sevir.9G257900, Sevir.9G259700, Sevir.9G260100, Sevir.9G260200, Sevir.9G261000, Sevir.9G261600,
Sevir.9G261700, Sevir.9G264300, Sevir.9G266000, Sevir.9G266600, Sevir.9G266900, Sevir.9G267100, Sevir.9G268200, Sevir.9G268900, Sevir.9G269400, Sevir.9G269800, Sevir.9G271200, Sevir.9G272900, Sevir.9G273300, Sevir.9G273800, Sevir.9G274500, Sevir.9G277600, Sevir.9G277800, Sevir.9G278000, Sevir.9G278100, Sevir.9G278300, Sevir.9G280200, Sevir.9G280400, Sevir.9G280700, Sevir.9G281100, Sevir.9G281800,
Sevir.9G282100, Sevir.9G283000, Sevir.9G283800, Sevir.9G284300, Sevir.9G284400, Sevir.9G284700, Sevir.9G285900, Sevir.9G287000, Sevir.9G287800, Sevir.9G287900, Sevir.9G288000, Sevir.9G289200, Sevir.9G289800, Sevir.9G290100, Sevir.9G290200, Sevir.9G290300, Sevir.9G290800, Sevir.9G291100, Sevir.9G291800, Sevir.9G292400, Sevir.9G293400, Sevir.9G293600, Sevir.9G294300, Sevir.9G294800, Sevir.9G295200,
Sevir.9G295300, Sevir.9G296200, Sevir.9G298000, Sevir.9G298200, Sevir.9G298600, Sevir.9G299100, Sevir.9G300800, Sevir.9G301300, Sevir.9G301600, Sevir.9G302700, Sevir.9G304300, Sevir.9G304900, Sevir.9G305200, Sevir.9G305600, Sevir.9G305800, Sevir.9G306000, Sevir.9G306100, Sevir.9G306200, Sevir.9G306400, Sevir.9G306800, Sevir.9G310000, Sevir.9G310300, Sevir.9G310900, Sevir.9G311200, Sevir.9G311500,
Sevir.9G312000, Sevir.9G312400, Sevir.9G313200, Sevir.9G313500, Sevir.9G313700, Sevir.9G313800, Sevir.9G314000, Sevir.9G314600, Sevir.9G315700, Sevir.9G315800, Sevir.9G315900, Sevir.9G316500, Sevir.9G316700, Sevir.9G317000, Sevir.9G317600, Sevir.9G318000, Sevir.9G318100, Sevir.9G318300, Sevir.9G318800, Sevir.9G319000, Sevir.9G320000, Sevir.9G320100, Sevir.9G320500, Sevir.9G321000, Sevir.9G321100,
Sevir.9G321200, Sevir.9G321300, Sevir.9G322100, Sevir.9G322600, Sevir.9G322900, Sevir.9G323100, Sevir.9G323200, Sevir.9G323600, Sevir.9G324300, Sevir.9G324400, Sevir.9G324500, Sevir.9G326300, Sevir.9G326900, Sevir.9G327000, Sevir.9G327300, Sevir.9G327900, Sevir.9G328700, Sevir.9G330000, Sevir.9G330100, Sevir.9G330500, Sevir.9G332500, Sevir.9G332800, Sevir.9G334100, Sevir.9G334400, Sevir.9G337000,
Sevir.9G337600, Sevir.9G337900, Sevir.9G338000, Sevir.9G338400, Sevir.9G341200, Sevir.9G341500, Sevir.9G343800, Sevir.9G345500, Sevir.9G346300, Sevir.9G346500, Sevir.9G347000, Sevir.9G348600, Sevir.9G348800, Sevir.9G349300, Sevir.9G350800, Sevir.9G352100, Sevir.9G352800, Sevir.9G354000, Sevir.9G355100, Sevir.9G356500, Sevir.9G356900, Sevir.9G359300, Sevir.9G360600, Sevir.9G360900, Sevir.9G361800,
Sevir.9G362200, Sevir.9G362300, Sevir.9G363300, Sevir.9G363700, Sevir.9G363900, Sevir.9G364400, Sevir.9G364900, Sevir.9G365300, Sevir.9G366600, Sevir.9G366900, Sevir.9G367300, Sevir.9G367400, Sevir.9G368400, Sevir.9G368600, Sevir.9G370200, Sevir.9G371400, Sevir.9G371800, Sevir.9G371900, Sevir.9G372400, Sevir.9G372800, Sevir.9G373100, Sevir.9G373700, Sevir.9G373900, Sevir.9G375100, Sevir.9G375800,
Sevir.9G375900, Sevir.9G376400, Sevir.9G376700, Sevir.9G378400, Sevir.9G378700, Sevir.9G378800, Sevir.9G378900, Sevir.9G379400, Sevir.9G379800, Sevir.9G380100, Sevir.9G380800, Sevir.9G381000, Sevir.9G381100, Sevir.9G381300, Sevir.9G381600, Sevir.9G383600, Sevir.9G384000, Sevir.9G384600, Sevir.9G385300, Sevir.9G385700, Sevir.9G386200, Sevir.9G386600, Sevir.9G386700, Sevir.9G388100, Sevir.9G388300,
Sevir.9G389000, Sevir.9G389400, Sevir.9G391100, Sevir.9G391800, Sevir.9G394300, Sevir.9G394900, Sevir.9G395400, Sevir.9G396400, Sevir.9G396700, Sevir.9G396900, Sevir.9G398400, Sevir.9G398600, Sevir.9G398700, Sevir.9G398900, Sevir.9G399500, Sevir.9G400000, Sevir.9G402500, Sevir.9G402800, Sevir.9G404300, Sevir.9G405400, Sevir.9G405500, Sevir.9G406000, Sevir.9G406700, Sevir.9G407500, Sevir.9G411700,
Sevir.9G412000, Sevir.9G412600, Sevir.9G413100, Sevir.9G413700, Sevir.9G414000, Sevir.9G414700, Sevir.9G414900, Sevir.9G415100, Sevir.9G415900, Sevir.9G416500, Sevir.9G418600, Sevir.9G419300, Sevir.9G420400, Sevir.9G422000, Sevir.9G422600, Sevir.9G423600, Sevir.9G423700, Sevir.9G424600, Sevir.9G425100, Sevir.9G426400, Sevir.9G426600, Sevir.9G427200, Sevir.9G427900, Sevir.9G428500, Sevir.9G428800,
Sevir.9G428900, Sevir.9G429600, Sevir.9G430200, Sevir.9G430500, Sevir.9G430700, Sevir.9G431300, Sevir.9G431500, Sevir.9G431600, Sevir.9G432000, Sevir.9G432300, Sevir.9G432400, Sevir.9G432500, Sevir.9G432900, Sevir.9G433800, Sevir.9G435900, Sevir.9G436000, Sevir.9G436300, Sevir.9G437800, Sevir.9G438700, Sevir.9G439500, Sevir.9G439700, Sevir.9G440000, Sevir.9G440300, Sevir.9G442100, Sevir.9G442200,
Sevir.9G442800, Sevir.9G443000, Sevir.9G443300, Sevir.9G444200, Sevir.9G444500, Sevir.9G444800, Sevir.9G446900, Sevir.9G447500, Sevir.9G448100, Sevir.9G449400, Sevir.9G449700, Sevir.9G450000, Sevir.9G451000, Sevir.9G451100, Sevir.9G452900, Sevir.9G455100, Sevir.9G455800, Sevir.9G456500, Sevir.9G457100, Sevir.9G458100, Sevir.9G458300, Sevir.9G458500, Sevir.9G458600, Sevir.9G458800, Sevir.9G460100,
Sevir.9G461500, Sevir.9G462000, Sevir.9G463100, Sevir.9G463400, Sevir.9G463600, Sevir.9G467200, Sevir.9G468200, Sevir.9G468900, Sevir.9G469800, Sevir.9G470200, Sevir.9G472100, Sevir.9G472200, Sevir.9G472800, Sevir.9G473000, Sevir.9G473600, Sevir.9G474000, Sevir.9G474100, Sevir.9G474800, Sevir.9G475900, Sevir.9G476500, Sevir.9G477700, Sevir.9G477900, Sevir.9G478100, Sevir.9G478400, Sevir.9G479000,
Sevir.9G479200, Sevir.9G479300, Sevir.9G480200, Sevir.9G481500, Sevir.9G482200, Sevir.9G482800, Sevir.9G483500, Sevir.9G483600, Sevir.9G483800, Sevir.9G484500, Sevir.9G484600, Sevir.9G485800, Sevir.9G485900, Sevir.9G488200, Sevir.9G488600, Sevir.9G489000, Sevir.9G489700, Sevir.9G491300, Sevir.9G491400, Sevir.9G492200, Sevir.9G492300, Sevir.9G492500, Sevir.9G495300, Sevir.9G496500, Sevir.9G496700,
Sevir.9G497000, Sevir.9G497400, Sevir.9G498200, Sevir.9G498400, Sevir.9G498500, Sevir.9G498600, Sevir.9G499100, Sevir.9G499300, Sevir.9G499500, Sevir.9G499800, Sevir.9G500000, Sevir.9G500300, Sevir.9G500500, Sevir.9G500600, Sevir.9G501000, Sevir.9G501900, Sevir.9G502100, Sevir.9G502600, Sevir.9G502700, Sevir.9G503700, Sevir.9G504100, Sevir.9G504400, Sevir.9G505100, Sevir.9G505400, Sevir.9G505900,
Sevir.9G506000, Sevir.9G508700, Sevir.9G509000, Sevir.9G510500, Sevir.9G511200, Sevir.9G511500, Sevir.9G511800, Sevir.9G512600, Sevir.9G513300, Sevir.9G514300, Sevir.9G514500, Sevir.9G514900, Sevir.9G515800, Sevir.9G515900, Sevir.9G516200, Sevir.9G516600, Sevir.9G518900, Sevir.9G519200, Sevir.9G519800, Sevir.9G520100, Sevir.9G520400, Sevir.9G520900, Sevir.9G521500, Sevir.9G522700, Sevir.9G523700,
Sevir.9G524400, Sevir.9G525000, Sevir.9G525300, Sevir.9G528600, Sevir.9G528900, Sevir.9G529100, Sevir.9G529400, Sevir.9G530000, Sevir.9G531500, Sevir.9G532700, Sevir.9G534900, Sevir.9G535200, Sevir.9G536000, Sevir.9G536400, Sevir.9G536500, Sevir.9G540200, Sevir.9G541600, Sevir.9G541700, Sevir.9G544000, Sevir.9G547700, Sevir.9G547800, Sevir.9G548400, Sevir.9G548600, Sevir.9G549200, Sevir.9G549800,
Sevir.9G549900, Sevir.9G550500, Sevir.9G551500, Sevir.9G551800, Sevir.9G553600, Sevir.9G554700, Sevir.9G555200, Sevir.9G555900, Sevir.9G556200, Sevir.9G557500, Sevir.9G558000, Sevir.9G558100, Sevir.9G558400, Sevir.9G558700, Sevir.9G558800, Sevir.9G559300, Sevir.9G560800, Sevir.9G561100, Sevir.9G563600, Sevir.9G565900, Sevir.9G566400, Sevir.9G567500, Sevir.9G567600, Sevir.9G567800, Sevir.9G570500,
Sevir.9G570700, Sevir.9G574000, Sevir.9G574200, Sevir.9G574500, Sevir.9G575500, Sevir.9G575600, Sevir.9G576000, Sevir.9G576100, Sevir.9G576700, Sevir.9G577000, Sevir.9G577700, Sevir.9G577900, Sevir.9G578200, Sevir.9G578300, Sevir.9G578400, Sevir.9G578500, Sevir.9G578800, Sevir.9G578900, Sevir.9G580300, Sevir.9G581100, Sevir.9G581300, Sevir.9G581500, Sevir.9G582100, Sevir.9G582400, Sevir.9G583500,
Sevir.9G583600, Sevir.9G583800, Sevir.J000400, Sevir.J000600, Sevir.J001200, Sevir.J001300, Sevir.J003100, Sevir.J003200, Sevir.J003300, Sevir.J004400, Sevir.J005700, Sevir.J005900, Sevir.J006000, Sevir.J006900, Sevir.J007000, Sevir.J007100, Sevir.J009000, Sevir.J009200, Sevir.J009400, Sevir.J009900, Sevir.J010200, Sevir.J011600, Sevir.J012800, Sevir.J013200, Sevir.J015000,
Sevir.J016000, Sevir.J016900, Sevir.J017500
